Organism: Pseudarthrobacter chlorophenolicus A6. Proteins placed by automatic annotation (unreviewed entries).

Member: D-glycero-beta-D-manno-heptose 1-phosphate adenylyltransferase (EC 2.7.7.70). Genes: Achl_0574 (B8HB88)
  D-glycero-beta-D-manno-heptose 1-phosphate + ATP + H(+) = ADP-D-glycero-beta-D-manno-heptose + diphosphate [RHEA:27465]
Other members. Genes: Achl_0571 (B8HB85)

Pathway: LPS core biosynthesis (bacterial outer membrane biogenesis) in Pseudarthrobacter chlorophenolicus A6.
